Organism: Cenchrus purpureus
Source: MapMan bin assignment (PLAZA 5.0)

Hydroxymethylpyrimidine diphosphate (7):
GWHGAORA040014, GWHGAORA012399, GWHGAORA019165, GWHGAORA005186, GWHGAORA040300, GWHGAORA037357, GWHGAORA051438

Thiazole (7):
GWHGAORA006802, GWHGAORA006869, GWHGAORA029321, GWHGAORA032766, GWHGAORA048835, GWHGAORA048877, GWHGAORA057160

Diphosphokinase (4):
GWHGAORA002717, GWHGAORA030322, GWHGAORA037682, GWHGAORA046079

MapMan bin: Coenzyme metabolism > thiamine pyrophosphate biosynthesis
Identifier: 7.2
Parent bin: Coenzyme metabolism
Child terms with annotated genes: Coenzyme metabolism > thiamine pyrophosphate biosynthesis > hydroxymethylpyrimidine diphosphate biosynthesis (7); Coenzyme metabolism > thiamine pyrophosphate biosynthesis > thiazole biosynthesis (7); Coenzyme metabolism > thiamine pyrophosphate biosynthesis > thiamine diphosphokinase (4)
